Organism: Avicennia marina
Source: MapMan bin assignment (PLAZA 5.0)

Glycosylase (1):
MSTRG.11153

Apurinic/apyrimidinic (AP) endonuclease activities (3):
MSTRG.23406, MSTRG.11302, MSTRG.10802

Bifunctional glycosylase-lyase and endonuclease (1):
MSTRG.6615

Oxoguanine glycosylase (1):
MSTRG.25368

Glycosylase (1):
MSTRG.6491

Bifunctional glycosylase/lyase (1):
MSTRG.9109

Ligase (1):
MSTRG.17761

Phosphatase (2):
MSTRG.9725, MSTRG.12865

Protein (1):
MSTRG.11091

Flap structure-specific endonuclease (2):
MSTRG.20351, MSTRG.5173

Uracil glycosylase (1):
MSTRG.8079

MapMan bin: DNA damage response > base excision repair (BER)
Identifier: 14.5
Parent bin: DNA damage response
Child terms with annotated genes: DNA damage response > base excision repair (BER) > formamidopyrimidine-DNA glycosylase (FPG1) (1); DNA damage response > base excision repair (BER) > apurinic/apyrimidinic (AP) endonuclease activities (3); DNA damage response > base excision repair (BER) > bifunctional glycosylase-lyase and endonuclease (NTH) (1); DNA damage response > base excision repair (BER) > oxoguanine DNA glycosylase (OGG1) (1); DNA damage response > base excision repair (BER) > methyladenine-DNA glycosylase (MAG) (1); DNA damage response > base excision repair (BER) > bifunctional DNA glycosylase/lyase (ROS1) (1); DNA damage response > base excision repair (BER) > DNA ligase (LIG1) (1); DNA damage response > base excision repair (BER) > DNA phosphatase (ZDP) (2); DNA damage response > base excision repair (BER) > DNA repair protein (XRCC1) (1); DNA damage response > base excision repair (BER) > flap structure-specific endonuclease (FEN1) (2); DNA damage response > base excision repair (BER) > uracil repair DNA glycosylase (UNG) (1)
